Organism: Isoalcanivorax pacificus W11-5, genome GCF_000299335.2 (Gammaproteobacteria); 2 of 10 orthologous groups of one pathway present.

- AceF, Pyruvate/2-oxoglutarate dehydrogenase complex, dihydrolipoamide acyltransferase (E2) component (COG0508; EC 2.3.1.12): S7S_RS04990 (WP_008737304.1, 536 aa), S7S_RS08035 (WP_008735842.1, 415 aa)
  N(6)-[(R)-dihydrolipoyl]-L-lysyl-[protein] + acetyl-CoA = N(6)-[(R)-S(8)-acetyldihydrolipoyl]-L-lysyl-[protein] + CoA
- AceE, Pyruvate dehydrogenase complex, dehydrogenase (E1) component (COG2609; EC 1.2.4.1): S7S_RS04985 (WP_008737303.1, 899 aa)
  N(6)-[(R)-lipoyl]-L-lysyl-[protein] + pyruvate + H(+) = N(6)-[(R)-S(8)-acetyldihydrolipoyl]-L-lysyl-[protein] + CO2
Not found in this genome: AcoB (COG0022), PorA (COG0674), PorB (COG1013), PorG (COG1014), AcoA (COG1071), PorD (COG1144), PflD (COG1882), PDC1 (COG3961)

Pathway or system: Pyruvate oxidation.
